Synthesis of PG

Organism: Sus scrofa
Source: Reactome R-SSC-1483148; GO: phosphatidylglycerol biosynthetic process (GO:0006655)

Inferred computationally, by protein orthology, from the curated human pathway; names of forms and residue numbers follow that pathway's proteins.

PMID: 9407135, 3718705, 7968268

Parent pathway: Glycerophospholipid biosynthesis

Steps:

Step 1. PA is converted to CDP-DAG by CDS2
Inputs: CTP [mitochondrial matrix] + PA [mitochondrial inner membrane]
Outputs: CDP-DAG [mitochondrial inner membrane] + PPi [mitochondrial matrix]
Enzyme or catalyst: CDS2 [mitochondrial inner membrane], phosphatidate cytidylyltransferase activity (EC 2.7.7.41)
Where:
  PA = phosphatidate(2-)
  CDP-DAG = CDP-diacylglycerol(2-)
PMID: 8380172, 9407135, 3718705
Leads on, in another pathway, to: PG and CDP-DAG are converted to CL by CRLS1 (in Synthesis of CL)

Participating genes (1): CDS2